Organism: Magnolia biondii
Source: MapMan bin assignment (PLAZA 5.0)

Genes assigned to this bin (6):
MBI04_g20821_MAGBIO, MBI05_g06547_MAGBIO, MBI05_g22900_MAGBIO, MBI14_g11695_MAGBIO, MBI14_g31249_MAGBIO, MBI15_g25705_MAGBIO

MapMan bin: Protein homeostasis > protein quality control > cytosolic  Hsp70 chaperone system > chaperone (Hsp70)
Identifier: 19.1.5.1
Parent bin: Protein homeostasis > protein quality control > cytosolic  Hsp70 chaperone system
